L-methionine biosynthesis via salvage pathway in Hippea maritima DSM 10411

Class: Amino-acid biosynthesis. Proteins placed by automatic annotation (unreviewed entries).

Sub-pathway: L-methionine from S-methyl-5-thio-alpha-D-ribose 1-phosphate
Step 1 of 6: S-methyl-5-thioribose-1-phosphate isomerase (EC 5.3.1.23). Genes: mtnA (Hipma_0805, F2LVJ1)
  5-(methylsulfanyl)-alpha-D-ribose 1-phosphate = 5-(methylsulfanyl)-D-ribulose 1-phosphate [RHEA:19989]
